Organism: Paraprevotella xylaniphila YIT 11841. Proteins placed by automatic annotation (unreviewed entries).

Sub-pathway: D-ribulose 5-phosphate from D-glucose 6-phosphate (oxidative stage)
Step 1 of 3: glucose-6-phosphate dehydrogenase (NADP(+)) (EC 1.1.1.49); glucose-6-phosphate dehydrogenase [NAD(P)(+)] (EC 1.1.1.363). Genes: zwf (HMPREF9442_03155, F3QY63)
  D-glucose 6-phosphate + NADP(+) = 6-phospho-D-glucono-1,5-lactone + NADPH + H(+) [RHEA:15841]
Step 2 of 3: 6-phosphogluconolactonase (EC 3.1.1.31). Genes: pgl (HMPREF9442_03156, F3QY64)
  6-phospho-D-glucono-1,5-lactone + H2O = 6-phospho-D-gluconate + H(+) [RHEA:12556]
Step 3 of 3: phosphogluconate dehydrogenase (NADP(+)-dependent, decarboxylating) (EC 1.1.1.44). Genes: HMPREF9442_03154 (F3QY62)
  6-phospho-D-gluconate + NADP(+) = D-ribulose 5-phosphate + CO2 + NADPH [RHEA:10116]

Pathway: pentose phosphate pathway (carbohydrate degradation) in Paraprevotella xylaniphila YIT 11841.
